Pathway: Glycolysis / Gluconeogenesis - Gamma proteobacterium HdN1
KEGG pathway gpb00010
Organism: Gamma proteobacterium HdN1 (Prokaryotes > Bacteria > other Gammaproteobacteria > unclassified Gammaproteobacteria)
The steps and any description are KEGG's general ones. This genome's genes are matched to them by orthology.
Class: Metabolism > Carbohydrate metabolism

Glycolysis is the process of converting glucose into pyruvate and generating small amounts of ATP (energy) and NADH (reducing power). It is a central pathway that produces important precursor metabolites: six-carbon compounds of glucose-6P and fructose-6P and three-carbon compounds of glycerone-P, glyceraldehyde-3P, glycerate-3P, phosphoenolpyruvate, and pyruvate. Acetyl-CoA, another important precursor metabolite, is produced by oxidative decarboxylation of pyruvate. When the enzyme genes of this pathway are examined in completely sequenced genomes, the reaction steps of three-carbon compounds from glycerone-P to pyruvate form a conserved core module, which is found in almost all organisms and which sometimes contains operon structures in bacterial genomes. Gluconeogenesis is a synthesis pathway of glucose from noncarbohydrate precursors. It is essentially a reversal of glycolysis with minor variations of alternative paths.

Gluconeogenesis, oxaloacetate => fructose-6P (module M00003, complete in this genome)
(1) Oxaloacetate => Phosphoenolpyruvate. ATP + Oxaloacetate <=> ADP + Phosphoenolpyruvate + CO2 (R00341, EC 4.1.1.49). Catalysed by phosphoenolpyruvate carboxykinase (ATP): pckA (HDN1F_18980).
(2) Phosphoenolpyruvate <=> 2-Phospho-D-glycerate. 2-Phospho-D-glycerate <=> Phosphoenolpyruvate + H2O (R00658, EC 4.2.1.11). Catalysed by enolase 1/2/3: eno (HDN1F_28590).
(3) 2-Phospho-D-glycerate <=> 3-Phospho-D-glycerate (R01518, EC 5.4.2.12). Catalysed by 2,3-bisphosphoglycerate-independent phosphoglycerate mutase: gpmI (HDN1F_07300).
(4) 3-Phospho-D-glycerate <=> 3-Phospho-D-glyceroyl phosphate. ATP + 3-Phospho-D-glycerate <=> ADP + 3-Phospho-D-glyceroyl phosphate (R01512, EC 2.7.2.3). Catalysed by phosphoglycerate kinase: HDN1F_36440.
(5) 3-Phospho-D-glyceroyl phosphate <=> D-Glyceraldehyde 3-phosphate. D-Glyceraldehyde 3-phosphate + Orthophosphate + NAD+ <=> 3-Phospho-D-glyceroyl phosphate + NADH + H+ (R01061, EC 1.2.1.12). Catalysed by glyceraldehyde 3-phosphate dehydrogenase (phosphorylating): gap (HDN1F_15040), gap (HDN1F_33020), HDN1F_36450.
(6) D-Glyceraldehyde 3-phosphate <=> Glycerone phosphate (R01015, EC 5.3.1.1). Catalysed by triosephosphate isomerase (TIM): tpiA (HDN1F_08610).
(7) Glycerone phosphate + D-Glyceraldehyde 3-phosphate <=> D-Fructose 1,6-bisphosphate. D-Fructose 1,6-bisphosphate <=> Glycerone phosphate + D-Glyceraldehyde 3-phosphate (R01068, EC 4.1.2.13). Catalysed by fructose-bisphosphate aldolase, class II: fba (HDN1F_36430).
(8) D-Fructose 1,6-bisphosphate => D-Fructose 6-phosphate. D-Fructose 1,6-bisphosphate + H2O <=> D-Fructose 6-phosphate + Orthophosphate (R00762, EC 3.1.3.11). Catalysed by fructose-1,6-bisphosphatase I: cbbfC (HDN1F_31890).

Pyruvate oxidation, pyruvate => acetyl-CoA (module M00307, complete in this genome)
(1) Pyruvate + Thiamin diphosphate => 2-(alpha-Hydroxyethyl)thiamine diphosphate. Pyruvate + Thiamin diphosphate <=> 2-(alpha-Hydroxyethyl)thiamine diphosphate + CO2 (R00014, EC 1.2.4.1). Catalysed by pyruvate dehydrogenase E1 component: aceE (HDN1F_07690).
(2) 2-(alpha-Hydroxyethyl)thiamine diphosphate + Enzyme N6-(lipoyl)lysine <=> [Dihydrolipoyllysine-residue acetyltransferase] S-acetyldihydrolipoyllysine + Thiamin diphosphate (R03270, EC 1.2.4.1). Catalysed by pyruvate dehydrogenase E1 component: aceE.
(3) [Dihydrolipoyllysine-residue acetyltransferase] S-acetyldihydrolipoyllysine <=> Acetyl-CoA + Enzyme N6-(dihydrolipoyl)lysine. Acetyl-CoA + Enzyme N6-(dihydrolipoyl)lysine <=> CoA + [Dihydrolipoyllysine-residue acetyltransferase] S-acetyldihydrolipoyllysine (R02569, EC 2.3.1.12). Catalysed by pyruvate dehydrogenase E2 component (dihydrolipoyllysine-residue acetyltransferase): aceF (HDN1F_07700).
- Alternative to steps 1-3: Pyruvate => Acetyl-CoA. Pyruvate + CoA + NAD+ <=> Acetyl-CoA + CO2 + NADH + H+ (R00209, EC 1.2.1.104). Catalysed by pyruvate dehydrogenase E1 component: aceE; dihydrolipoyl dehydrogenase: lpdG (HDN1F_15620); pyruvate dehydrogenase E2 component (dihydrolipoyllysine-residue acetyltransferase): aceF. Alternatively: 2 Reduced ferredoxin + Acetyl-CoA + CO2 + 2 H+ <=> 2 Oxidized ferredoxin + Pyruvate + CoA (R01196, EC 1.2.7.11). Catalysed by 2-oxoglutarate/2-oxoacid ferredoxin oxidoreductase subunit alpha: korA (HDN1F_09550); 2-oxoglutarate/2-oxoacid ferredoxin oxidoreductase subunit beta: korB (HDN1F_09560).
(4) Enzyme N6-(dihydrolipoyl)lysine <=> Enzyme N6-(lipoyl)lysine. Enzyme N6-(dihydrolipoyl)lysine + NAD+ <=> Enzyme N6-(lipoyl)lysine + NADH + H+ (R07618, EC 1.8.1.4). Catalysed by dihydrolipoyl dehydrogenase: lpdG.

Glycolysis (Embden-Meyerhof pathway), glucose => pyruvate (module M00001, partly present)
(1) alpha-D-Glucose => alpha-D-Glucose 6-phosphate. Reaction R01786 or R02189 or R09085. No gene is listed for this step.
(2) alpha-D-Glucose 6-phosphate <=> D-Fructose 6-phosphate (R13199, EC 5.3.1.9). Catalysed by glucose-6-phosphate isomerase: pgi (HDN1F_34670).
(3) D-Fructose 6-phosphate => D-Fructose 1,6-bisphosphate. Reaction R00756 or R05805. No gene is listed for this step.
(4) D-Fructose 1,6-bisphosphate <=> Glycerone phosphate + D-Glyceraldehyde 3-phosphate. Reaction R01068 (fba), as in step 7 of module M00003.
(5) Glycerone phosphate <=> D-Glyceraldehyde 3-phosphate. Reaction R01015 (tpiA), as in step 6 of module M00003.
(6) D-Glyceraldehyde 3-phosphate <=> 3-Phospho-D-glyceroyl phosphate. Reaction R01061 (gap, HDN1F_36450), as in step 5 of module M00003.
(7) 3-Phospho-D-glyceroyl phosphate <=> 3-Phospho-D-glycerate. Reaction R01512 (HDN1F_36440), as in step 4 of module M00003.
(8) 3-Phospho-D-glycerate <=> 2-Phospho-D-glycerate. Reaction R01518 (gpmI), as in step 3 of module M00003.
(9) 2-Phospho-D-glycerate <=> Phosphoenolpyruvate. Reaction R00658 (eno), as in step 2 of module M00003.
(10) Phosphoenolpyruvate => Pyruvate. ATP + Pyruvate <=> ADP + Phosphoenolpyruvate (R00200, EC 2.7.1.40). Catalysed by pyruvate kinase: pykA (HDN1F_15030).

Further reactions
- alpha-D-Glucose 6-phosphate <=> beta-D-Glucose 6-phosphate (R02739, EC 5.3.1.9). Catalysed by glucose-6-phosphate isomerase: pgi.
- alpha-D-Glucose 6-phosphate <=> beta-D-Fructose 6-phosphate (R02740, EC 5.3.1.9). Catalysed by glucose-6-phosphate isomerase: pgi.
- Pyruvate <=> Phosphoenolpyruvate. ATP + Pyruvate + H2O <=> AMP + Phosphoenolpyruvate + Orthophosphate (R00199, EC 2.7.9.2). Catalysed by pyruvate, water dikinase: ppsA (HDN1F_16850).
- Acetate => Acetyl-CoA. ATP + Acetate + CoA <=> AMP + Diphosphate + Acetyl-CoA (R00235, EC 6.2.1.1). Catalysed by acetyl-CoA synthetase: acsA (HDN1F_19980).
- Acetaldehyde <=> Acetate. Acetaldehyde + NAD+ + H2O <=> Acetate + NADH + H+ (R00710, EC 1.2.1.3). Catalysed by aldehyde dehydrogenase (NAD+): HDN1F_26850.
- Ethanol <=> Acetaldehyde. Ethanol + NADP+ <=> Acetaldehyde + NADPH + H+ (R00746, EC 1.1.1.2). Catalysed by alcohol dehydrogenase (NADP+): yahK (HDN1F_22830).
- Ethanol <=> Acetaldehyde. Ethanol + NAD+ <=> Acetaldehyde + NADH + H+ (R00754, EC 1.1.1.1). Catalysed by alcohol dehydrogenase: HDN1F_20690; S-(hydroxymethyl)glutathione dehydrogenase / alcohol dehydrogenase: adhC (HDN1F_08500).
- D-Glucose 1-phosphate <=> alpha-D-Glucose 6-phosphate (R00959, EC 5.4.2.2). Catalysed by phosphomannomutase / phosphoglucomutase: manB (HDN1F_05220).

Compounds on the reference map, across all species
Pyruvate; Acetyl-CoA; D-Glucose; Acetate; Oxaloacetate; Thiamin diphosphate; Phosphoenolpyruvate; Acetaldehyde; D-Fructose 6-phosphate; D-Glucose 1-phosphate; Glycerone phosphate; D-Glyceraldehyde 3-phosphate; (S)-Lactate; 3-Phospho-D-glycerate; beta-D-Glucose; 3-Phospho-D-glyceroyl phosphate; alpha-D-Glucose; D-Fructose 1,6-bisphosphate; Ethanol; 2-Phospho-D-glycerate; alpha-D-Glucose 6-phosphate; 2,3-Bisphospho-D-glycerate; beta-D-Glucose 6-phosphate; Salicin; 2-(alpha-Hydroxyethyl)thiamine diphosphate; Arbutin; Arbutin 6-phosphate; Salicin 6-phosphate; Enzyme N6-(lipoyl)lysine; Enzyme N6-(dihydrolipoyl)lysine; [Dihydrolipoyllysine-residue acetyltransferase] S-acetyldihydrolipoyllysine

Modules complete in this genome
- Glycolysis, core module involving three-carbon compounds (M00002)
- Gluconeogenesis, oxaloacetate => fructose-6P (M00003)
- Pyruvate oxidation, pyruvate => acetyl-CoA (M00307)

Related pathways
- Citrate cycle (TCA cycle); Pentose phosphate pathway; Starch and sucrose metabolism; Pyruvate metabolism; Propanoate metabolism; Carbon fixation by Calvin cycle
